Organism: Thermoanaerobacter brockii subsp. finnii Ako-1. Proteins placed by automatic annotation (unreviewed entries).

Sub-pathway: L-valine from pyruvate
Step 1 of 4: acetolactate synthase (EC 2.2.1.6). Genes: Thebr_0013 (E8USV7), Thebr_0020 (E8USW4)
  2 pyruvate + H(+) = (2S)-2-acetolactate + CO2 [RHEA:25249]
Step 2 of 4: ketol-acid reductoisomerase (NADP(+)) (EC 1.1.1.86); ketol-acid reductoisomerase [NAD(P)(+)] (EC 1.1.1.383). Genes: ilvC (Thebr_0014, E8USV8)
  (2R)-2,3-dihydroxy-3-methylbutanoate + NADP(+) = (2S)-2-acetolactate + NADPH + H(+) [RHEA:22068]
  (2R,3R)-2,3-dihydroxy-3-methylpentanoate + NADP(+) = (S)-2-ethyl-2-hydroxy-3-oxobutanoate + NADPH + H(+) [RHEA:13493]
Step 3 of 4: dihydroxy-acid dehydratase (EC 4.2.1.9). Genes: ilvD (Thebr_0019, E8USW3)
  (2R)-2,3-dihydroxy-3-methylbutanoate = 3-methyl-2-oxobutanoate + H2O [RHEA:24809]
  (2R,3R)-2,3-dihydroxy-3-methylpentanoate = (S)-3-methyl-2-oxopentanoate + H2O [RHEA:27694]
Step 4 of 4: branched-chain-amino-acid transaminase (EC 2.6.1.42). Genes: ilvE (Thebr_1448, E8UUA1)
  L-valine + 2-oxoglutarate = 3-methyl-2-oxobutanoate + L-glutamate [RHEA:24813]
  L-leucine + 2-oxoglutarate = 4-methyl-2-oxopentanoate + L-glutamate [RHEA:18321]
  L-isoleucine + 2-oxoglutarate = (S)-3-methyl-2-oxopentanoate + L-glutamate [RHEA:24801]

Pathway: L-valine biosynthesis (amino-acid biosynthesis) in Thermoanaerobacter brockii subsp. finnii Ako-1.
